# Fluorobenzoate degradation - Sphingobium chlorophenolicum
KEGG pathway sch00364
Organism: Sphingobium chlorophenolicum (Prokaryotes > Bacteria > Alphaproteobacteria > Sphingobium)
Projected from a reference pathway through KEGG orthologs, so not all of it need apply to this organism.
Class: Metabolism > Xenobiotics biodegradation and metabolism

Reactions:
- 2-Bromomaleylacetate => 2-Maleylacetate. 2-Bromomaleylacetate + NADH + H+ <=> 2-Maleylacetate + NAD+ + Bromide (R07781, EC 1.3.1.32). Catalysed by maleylacetate reductase: Sphch_2528, Sphch_3044, Sphch_4020.
- Bromoxynil => 2,6-Dibromohydroquinone. Bromoxynil + 2 NADPH + 2 H+ + Oxygen <=> 2,6-Dibromohydroquinone + 2 NADP+ + Hydrogen cyanide + H2O (R07779, EC 1.14.13.50). Catalysed by pentachlorophenol monooxygenase: Sphch_3461.
- 5-Fluoromuconolactone => 2-Maleylacetate. 5-Fluoromuconolactone + H2O <=> 2-Maleylacetate + Hydrofluoric acid (R08120, EC 3.1.1.45). Catalysed by carboxymethylenebutenolidase: Sphch_1776, Sphch_2252.
- 4-Fluoromuconolactone => 2-Maleylacetate. 4-Fluoromuconolactone + H2O <=> 2-Maleylacetate + Hydrofluoric acid (R08121, EC 3.1.1.45). Catalysed by carboxymethylenebutenolidase: Sphch_1776, Sphch_2252.
